MapMan bin: Chromatin organisation > nucleosome remodeling > INO80 chromatin remodeling complex
Species: Cardamine hirsuta
Database: MapMan bin assignment (PLAZA 5.0)
Identifier: 12.4.3
Parent bin: Chromatin organisation > nucleosome remodeling
Child terms with annotated genes: Chromatin organisation > nucleosome remodeling > INO80 chromatin remodeling complex > ATPase component Ino80 (1); Chromatin organisation > nucleosome remodeling > INO80 chromatin remodeling complex > component ARP5 (1); Chromatin organisation > nucleosome remodeling > INO80 chromatin remodeling complex > component ARP8 (2); Chromatin organisation > nucleosome remodeling > INO80 chromatin remodeling complex > component IES6 (1); Chromatin organisation > nucleosome remodeling > INO80 chromatin remodeling complex > component IES2 (3)

Chromatin organisation > nucleosome remodeling > INO80 chromatin remodeling complex > ATPase component Ino80 (1):
CARHR167500

Chromatin organisation > nucleosome remodeling > INO80 chromatin remodeling complex > component ARP5 (1):
- CARHR086900

Chromatin organisation > nucleosome remodeling > INO80 chromatin remodeling complex > component ARP8 (2):
- CARHR269580
- CARHR269560

Chromatin organisation > nucleosome remodeling > INO80 chromatin remodeling complex > component IES6 (1):
- CARHR294230

Chromatin organisation > nucleosome remodeling > INO80 chromatin remodeling complex > component IES2 (3):
CARHR055120, CARHR081250, CARHR142740
